MapMan bin: RNA biosynthesis > DNA-dependent RNA polymerase (Pol) complexes
Species: Galdieria sulphuraria
Database: MapMan bin assignment (Mercator4 X4, Ensembl Plants 39)
Identifier: 15.1
Parent bin: RNA biosynthesis
Child terms with annotated genes: RNA biosynthesis > DNA-dependent RNA polymerase (Pol) complexes > Pol I catalytic subunits (1); RNA biosynthesis > DNA-dependent RNA polymerase (Pol) complexes > Pol II catalytic subunits (2); RNA biosynthesis > DNA-dependent RNA polymerase (Pol) complexes > Pol III catalytic subunits (2); RNA biosynthesis > DNA-dependent RNA polymerase (Pol) complexes > regulatory subunits (7); RNA biosynthesis > DNA-dependent RNA polymerase (Pol) complexes > nuclear import and assembly regulation (1)

RNA biosynthesis > DNA-dependent RNA polymerase (Pol) complexes > Pol I catalytic subunits (1):
- Gasu_00770 (DNA-directed RNA polymerase subunit)

RNA biosynthesis > DNA-dependent RNA polymerase (Pol) complexes > Pol II catalytic subunits (2):
Gasu_49590, Gasu_62110

RNA biosynthesis > DNA-dependent RNA polymerase (Pol) complexes > Pol III catalytic subunits (2):
- Gasu_04920 (DNA-directed RNA polymerase subunit)
- Gasu_46620 (DNA-directed RNA polymerase subunit)

RNA biosynthesis > DNA-dependent RNA polymerase (Pol) complexes > regulatory subunits (7):
Gasu_47150, Gasu_55820, Gasu_34130, Gasu_18000, Gasu_24140, Gasu_11020, Gasu_02440

RNA biosynthesis > DNA-dependent RNA polymerase (Pol) complexes > nuclear import and assembly regulation (1):
- Gasu_60420 (nucleotide binding protein)
